# Valine, leucine and isoleucine biosynthesis - Elizabethkingia ursingii
KEGG pathway ego00290
Organism: Elizabethkingia ursingii (Prokaryotes > Bacteria > Bacteroidota > Elizabethkingia)
Derived from the reference map by orthology, which does not show that the pathway is active here.
Class: Metabolism > Amino acid metabolism

Valine/isoleucine biosynthesis, pyruvate => valine / 2-oxobutanoate => isoleucine (module M00019, complete in this genome):
1) Pyruvate => (S)-2-Acetolactate. (S)-2-Acetolactate + CO2 <=> 2 Pyruvate (R00226, EC 2.2.1.6). Catalysed by acetolactate synthase I/II/III large subunit: BBD34_06500; acetolactate synthase I/III small subunit: BBD34_06495.
2) (S)-2-Acetolactate <=> 3-Hydroxy-3-methyl-2-oxobutanoic acid (R05071, EC 1.1.1.86). Catalysed by ketol-acid reductoisomerase: BBD34_06490.
3) 3-Hydroxy-3-methyl-2-oxobutanoic acid <=> (R)-2,3-Dihydroxy-3-methylbutanoate. (R)-2,3-Dihydroxy-3-methylbutanoate + NADP+ <=> 3-Hydroxy-3-methyl-2-oxobutanoic acid + NADPH + H+ (R04440, EC 1.1.1.86). Catalysed by ketol-acid reductoisomerase: BBD34_06490.
  Alternative to steps 2-3: (S)-2-Acetolactate => (R)-2,3-Dihydroxy-3-methylbutanoate. (R)-2,3-Dihydroxy-3-methylbutanoate + NADP+ <=> (S)-2-Acetolactate + NADPH + H+ (R04439, EC 1.1.1.86). Catalysed by ketol-acid reductoisomerase: BBD34_06490.
4) (R)-2,3-Dihydroxy-3-methylbutanoate => 3-Methyl-2-oxobutanoic acid. (R)-2,3-Dihydroxy-3-methylbutanoate <=> 3-Methyl-2-oxobutanoic acid + H2O (R04441, EC 4.2.1.9). Catalysed by dihydroxy-acid dehydratase: BBD34_06505.
5) 3-Methyl-2-oxobutanoic acid => L-Valine. L-Valine + 2-Oxoglutarate <=> 3-Methyl-2-oxobutanoic acid + L-Glutamate (R01214, EC 2.6.1.42). Catalysed by branched-chain amino acid aminotransferase: BBD34_18420.
6) New starting compound: 2-Oxobutanoate => (S)-2-Aceto-2-hydroxybutanoate. Pyruvate + 2-Oxobutanoate <=> (S)-2-Aceto-2-hydroxybutanoate + CO2 (R08648, EC 2.2.1.6). Catalysed by acetolactate synthase I/II/III large subunit: BBD34_06500; acetolactate synthase I/III small subunit: BBD34_06495.
7) (S)-2-Aceto-2-hydroxybutanoate <=> (R)-3-Hydroxy-3-methyl-2-oxopentanoate (R05069, EC 1.1.1.86). Catalysed by ketol-acid reductoisomerase: BBD34_06490.
8) (R)-3-Hydroxy-3-methyl-2-oxopentanoate <=> (R)-2,3-Dihydroxy-3-methylpentanoate. (R)-2,3-Dihydroxy-3-methylpentanoate + NADP+ <=> (R)-3-Hydroxy-3-methyl-2-oxopentanoate + NADPH + H+ (R05068, EC 1.1.1.86). Catalysed by ketol-acid reductoisomerase: BBD34_06490.
9) (R)-2,3-Dihydroxy-3-methylpentanoate => (S)-3-Methyl-2-oxopentanoic acid. (R)-2,3-Dihydroxy-3-methylpentanoate <=> (S)-3-Methyl-2-oxopentanoic acid + H2O (R05070, EC 4.2.1.9). Catalysed by dihydroxy-acid dehydratase: BBD34_06505.
10) (S)-3-Methyl-2-oxopentanoic acid => L-Isoleucine. L-Isoleucine + 2-Oxoglutarate <=> (S)-3-Methyl-2-oxopentanoic acid + L-Glutamate (R02199, EC 2.6.1.42). Catalysed by branched-chain amino acid aminotransferase: BBD34_18420.

Leucine biosynthesis, 2-oxoisovalerate => 2-oxoisocaproate (module M00432, complete in this genome):
1) 3-Methyl-2-oxobutanoic acid + Acetyl-CoA => alpha-Isopropylmalate. alpha-Isopropylmalate + CoA <=> Acetyl-CoA + 3-Methyl-2-oxobutanoic acid + H2O (R01213, EC 2.3.3.13). Catalysed by 2-isopropylmalate synthase: BBD34_01970.
2) alpha-Isopropylmalate <=> (2R,3S)-3-Isopropylmalate. alpha-Isopropylmalate <=> 2-Isopropylmaleate + H2O (R03968, EC 4.2.1.33). Catalysed by 3-isopropylmalate/(R)-2-methylmalate dehydratase large subunit: BBD34_01965; 3-isopropylmalate/(R)-2-methylmalate dehydratase small subunit: BBD34_01960. Then: (2R,3S)-3-Isopropylmalate <=> 2-Isopropylmaleate + H2O (R04001, EC 4.2.1.33). Catalysed by 3-isopropylmalate/(R)-2-methylmalate dehydratase large subunit: BBD34_01965; 3-isopropylmalate/(R)-2-methylmalate dehydratase small subunit: BBD34_01960.
3) (2R,3S)-3-Isopropylmalate => 4-Methyl-2-oxopentanoate. (2R,3S)-3-Isopropylmalate + NAD+ <=> (2S)-2-Isopropyl-3-oxosuccinate + NADH + H+ (R04426, EC 1.1.1.85). Catalysed by 3-isopropylmalate dehydrogenase: BBD34_01955. Then: 4-Methyl-2-oxopentanoate + CO2 <=> (2S)-2-Isopropyl-3-oxosuccinate (R01652). Non-enzymatic.

Isoleucine biosynthesis, pyruvate => 2-oxobutanoate (module M00535, partly present):
1) Pyruvate => (R)-2-Methylmalate. Reaction R07399. No gene is listed for this step.
2) (R)-2-Methylmalate => 2-Methylmaleate. (R)-2-Methylmalate <=> 2-Methylmaleate + H2O (R03896, EC 4.2.1.35). Catalysed by 3-isopropylmalate/(R)-2-methylmalate dehydratase large subunit: BBD34_01965; 3-isopropylmalate/(R)-2-methylmalate dehydratase small subunit: BBD34_01960.
3) 2-Methylmaleate => D-erythro-3-Methylmalate. 2-Methylmaleate + H2O <=> D-erythro-3-Methylmalate (R03898, EC 4.2.1.35). Catalysed by 3-isopropylmalate/(R)-2-methylmalate dehydratase large subunit: BBD34_01965; 3-isopropylmalate/(R)-2-methylmalate dehydratase small subunit: BBD34_01960.
4) D-erythro-3-Methylmalate => 2-Oxobutanoate. 2-Oxobutanoate + CO2 + NADH + H+ <=> D-erythro-3-Methylmalate + NAD+ (R00994, EC 1.1.1.85). Catalysed by 3-isopropylmalate dehydrogenase: BBD34_01955.

Further reactions:
  L-Threonine => 2-Oxobutanoate. L-Threonine <=> 2-Oxobutanoate + Ammonia (R00996, EC 4.3.1.19). Catalysed by threonine dehydratase: BBD34_06485.
  L-Leucine <=> 4-Methyl-2-oxopentanoate. L-Leucine + 2-Oxoglutarate <=> 4-Methyl-2-oxopentanoate + L-Glutamate (R01090, EC 2.6.1.42). Catalysed by branched-chain amino acid aminotransferase: BBD34_18420.

Modules complete in this genome:
  Valine/isoleucine biosynthesis, pyruvate => valine / 2-oxobutanoate => isoleucine (M00019)
  Isoleucine biosynthesis, threonine => 2-oxobutanoate => isoleucine (M00570)
  Leucine biosynthesis, 2-oxoisovalerate => 2-oxoisocaproate (M00432)
